Retinol metabolism - Stylophora pistillata (Smooth Cauliflower Coral)
KEGG pathway spis00830
Organism: Stylophora pistillata (Smooth Cauliflower Coral) (Eukaryotes > Animals > other Eumetazoa > Cnidarians)
Projected from a reference pathway through KEGG orthologs, so not all of it need apply to this organism.
Class: Metabolism > Metabolism of cofactors and vitamins

[Reactions]
Retinal => Retinoate. Retinal + NAD+ + H2O <=> Retinoate + NADH + H+ (R02123, EC 1.2.1.36). Catalysed by retinal dehydrogenase: 111334097.
Retinoate => all-trans-Retinoyl-beta-glucuronide. Retinoate + UDP-glucuronate <=> all-trans-Retinoyl-beta-glucuronide + UDP (R02902, EC 2.4.1.17). Catalysed by glucuronosyltransferase: 111320685, 111320747, 111336918, 111322138, 111333939, 111325622, 111338207, 111344354, 111322128.
11-cis-Retinal <=> 11-cis-Retinol. 11-cis-Retinol + NAD+ <=> 11-cis-Retinal + NADH + H+ (R03048, EC 1.1.1.315, 1.1.1.-). Catalysed by 11-cis-retinol dehydrogenase / 3alpha-hydroxysteroid dehydrogenase: 111327939.
11-cis-Retinol => 11-cis-Retinyl palmitate. Palmitoyl-CoA + 11-cis-Retinol <=> CoA + 11-cis-Retinyl palmitate (R08381, EC 2.3.1.76). Catalysed by diacylglycerol O-acyltransferase 1: 111335241.
9-cis-Retinol <=> 9-cis-Retinal. 9-cis-Retinol + NAD+ <=> 9-cis-Retinal + NADH + H+ (R08382, EC 1.1.1.315). Catalysed by 11-cis-retinol dehydrogenase / 3alpha-hydroxysteroid dehydrogenase: 111327939.
9-cis-Retinal => 9-cis-Retinoic acid. 9-cis-Retinal + NAD+ + H2O <=> 9-cis-Retinoic acid + NADH + H+ (R08385, EC 1.2.1.36). Catalysed by retinal dehydrogenase: 111334097.
9-cis-Retinol <=> 9-cis-Retinal. 9-cis-Retinol + NADP+ <=> 9-cis-Retinal + NADPH + H+ (R08383, EC 1.1.1.-). Catalysed by dehydrogenase/reductase SDR family member 4: 111330983; retinol dehydrogenase 12: 111347408, 111319399, 111347418.
Retinol <=> Retinal. Retinol + NAD+ <=> Retinal + NADH + H+ (R02124, EC 1.1.1.1, 1.1.1.105). Catalysed by S-(hydroxymethyl)glutathione dehydrogenase / alcohol dehydrogenase: 111328033; all-trans-retinol dehydrogenase (NAD+): 111328039, 111340058, 111345038.
Retinol => Retinyl ester. Acyl-CoA + Retinol <=> CoA + Retinyl ester (R02366, EC 2.3.1.76). Catalysed by diacylglycerol O-acyltransferase 1: 111335241.
Retinyl ester => Retinol. Retinyl palmitate + H2O <=> Retinol + Hexadecanoic acid (R02368, EC 3.1.1.-). Catalysed by patatin-like phospholipase domain-containing protein 4: 111335620.
Retinol <=> Retinyl palmitate. Palmitoyl-CoA + Retinol <=> CoA + Retinyl palmitate (R02367, EC 2.3.1.76). Catalysed by diacylglycerol O-acyltransferase 1: 111335241.
Retinol => all-trans-13,14-Dihydroretinol. all-trans-13,14-Dihydroretinol + Acceptor <=> Retinol + Reduced acceptor (R07163, EC 1.3.99.23). Catalysed by all-trans-retinol 13,14-reductase: 111331250.
Retinol <=> Retinal. Retinol + NADP+ <=> Retinal + NADPH + H+ (R08379, EC 1.1.1.300, 1.1.1.-). Catalysed by dehydrogenase/reductase SDR family member 4: 111330983; retinol dehydrogenase 8: 111323872, 111328638, 111323917, 111323918, 111323948, 111339392, 111329088, 111328618, 111334652; retinol dehydrogenase 12: 111347408, 111319399, 111347418; retinol dehydrogenase 13: 111346361.
Retinyl ester => 11-cis-Retinol. Retinyl ester + H2O <=> 11-cis-Retinol + Fatty acid (R08388, EC 3.1.1.64). Catalysed by retinoid isomerohydrolase / lutein isomerase: 111324579.
